Vancomycin resistance - Thiomicrospira microaerophila
KEGG pathway tmh01502
Organism: Thiomicrospira microaerophila (Prokaryotes > Bacteria > other Gammaproteobacteria > Thiomicrospira)
Projected from a reference pathway through KEGG orthologs, so not all of it need apply to this organism.
Class: Human Diseases > Drug resistance: antimicrobial

## Genes
JX580_01475: D-alanine--D-alanine ligase [K01921; EC 6.3.2.4]
alr (JX580_05895): alanine racemase [K01775; EC 5.1.1.1]
JX580_01710: UDP-N-acetylmuramoyl-tripeptide--D-alanyl-D-alanine ligase [K01929; EC 6.3.2.10]
JX580_01715: phospho-N-acetylmuramoyl-pentapeptide-transferase [K01000; EC 2.7.8.13]
murG (JX580_01730): undecaprenyldiphospho-muramoylpentapeptide beta-N-acetylglucosaminyltransferase [K02563; EC 2.4.1.227]
